MapMan bin: Protein biosynthesis > aminoacyl-tRNA synthetase activities > glutamyl-tRNA-dependent amidotransferase complex > component GatA
Species: Coffea canephora
Database: MapMan bin assignment (PLAZA 5.0)
Identifier: 17.2.8.1
Parent bin: Protein biosynthesis > aminoacyl-tRNA synthetase activities > glutamyl-tRNA-dependent amidotransferase complex

Genes assigned to this bin (1):
- Cc05_g09120
